Folate biosynthesis - Sulfurimicrobium lacus skT11
KEGG pathway slac00790
Organism: Sulfurimicrobium lacus skT11 (Prokaryotes > Bacteria > Betaproteobacteria > Sulfurimicrobium)
The steps and any description are KEGG's general ones. This genome's genes are matched to them by orthology.
Class: Metabolism > Metabolism of cofactors and vitamins

Tetrahydrofolate biosynthesis, GTP => THF (module M00126, complete in this genome):
(1) GTP => Formamidopyrimidine nucleoside triphosphate. GTP + H2O <=> Formamidopyrimidine nucleoside triphosphate (R00428, EC 3.5.4.16). Catalysed by GTP cyclohydrolase IA: folE (SKTS_06600); GTP cyclohydrolase IB: folE2 (SKTS_12960).
(2) Formamidopyrimidine nucleoside triphosphate => 2,5-Diaminopyrimidine nucleoside triphosphate. Formamidopyrimidine nucleoside triphosphate + H2O <=> 2,5-Diaminopyrimidine nucleoside triphosphate + Formate (R05046, EC 3.5.4.16). Catalysed by GTP cyclohydrolase IA: folE; GTP cyclohydrolase IB: folE2.
(3) 2,5-Diaminopyrimidine nucleoside triphosphate <=> 2,5-Diamino-6-(5'-triphosphoryl-3',4'-trihydroxy-2'-oxopentyl)-amino-4-oxopyrimidine (R05048, EC 3.5.4.16). Catalysed by GTP cyclohydrolase IA: folE; GTP cyclohydrolase IB: folE2.
(4) 2,5-Diamino-6-(5'-triphosphoryl-3',4'-trihydroxy-2'-oxopentyl)-amino-4-oxopyrimidine => 7,8-Dihydroneopterin 3'-triphosphate. 7,8-Dihydroneopterin 3'-triphosphate + H2O <=> 2,5-Diamino-6-(5'-triphosphoryl-3',4'-trihydroxy-2'-oxopentyl)-amino-4-oxopyrimidine (R04639, EC 3.5.4.16). Catalysed by GTP cyclohydrolase IA: folE; GTP cyclohydrolase IB: folE2.
(5) 7,8-Dihydroneopterin 3'-triphosphate => Dihydroneopterin phosphate. 7,8-Dihydroneopterin 3'-triphosphate + H2O <=> Dihydroneopterin phosphate + Diphosphate (R04638, EC 3.6.1.67). Catalysed by dihydroneopterin triphosphate diphosphatase: ntpA (SKTS_05770).
(6) Dihydroneopterin phosphate => 7,8-Dihydroneopterin. Reaction R04621. No gene is listed for this step.
(7) 7,8-Dihydroneopterin => 6-(Hydroxymethyl)-7,8-dihydropterin. 7,8-Dihydroneopterin <=> Glycolaldehyde + 6-(Hydroxymethyl)-7,8-dihydropterin (R03504, EC 4.1.2.25). Catalysed by 7,8-dihydroneopterin aldolase/epimerase/oxygenase: folB (SKTS_04610).
(8) 6-(Hydroxymethyl)-7,8-dihydropterin => 6-Hydroxymethyl-7,8-dihydropterin diphosphate. ATP + 6-(Hydroxymethyl)-7,8-dihydropterin <=> AMP + 6-Hydroxymethyl-7,8-dihydropterin diphosphate (R03503, EC 2.7.6.3). Catalysed by 2-amino-4-hydroxy-6-hydroxymethyldihydropteridine diphosphokinase: SKTS_15350.
(9) From the product of step 7: 6-(Hydroxymethyl)-7,8-dihydropterin => Dihydropteroate. 6-(Hydroxymethyl)-7,8-dihydropterin + 4-Aminobenzoate <=> Dihydropteroate + H2O (R03066, EC 2.5.1.15). Catalysed by dihydropteroate synthase: folP (SKTS_32060).
(10) From the product of step 8: 6-Hydroxymethyl-7,8-dihydropterin diphosphate => Dihydropteroate. 6-Hydroxymethyl-7,8-dihydropterin diphosphate + 4-Aminobenzoate <=> Diphosphate + Dihydropteroate (R03067, EC 2.5.1.15). Catalysed by dihydropteroate synthase: folP.
(11) Dihydropteroate => Dihydrofolate. ATP + Dihydropteroate + L-Glutamate <=> ADP + Orthophosphate + Dihydrofolate (R02237, EC 6.3.2.12, 6.3.2.17). Catalysed by dihydrofolate synthase / folylpolyglutamate synthase: folC (SKTS_13110).
(12) Dihydrofolate <=> Tetrahydrofolate. Tetrahydrofolate + NAD+ <=> Dihydrofolate + NADH + H+ (R00936, EC 1.5.1.3). Catalysed by dihydrofolate reductase: folA (SKTS_20180). Alternatively: Tetrahydrofolate + NADP+ <=> Dihydrofolate + NADPH + H+ (R00939, EC 1.5.1.3). Catalysed by dihydrofolate reductase: folA.

PreQ1 biosynthesis, GTP => 7-Aminomethyl-7-deazaguanine (module M00988, complete in this genome):
(1) GTP => Formamidopyrimidine nucleoside triphosphate. Reaction R00428 (folE, folE2), as in step 1 of module M00126.
(2) Formamidopyrimidine nucleoside triphosphate => 2,5-Diaminopyrimidine nucleoside triphosphate. Reaction R05046 (folE, folE2), as in step 2 of module M00126.
(3) 2,5-Diaminopyrimidine nucleoside triphosphate => 2,5-Diamino-6-(5'-triphosphoryl-3',4'-trihydroxy-2'-oxopentyl)-amino-4-oxopyrimidine. Reaction R05048 (folE, folE2), as in step 3 of module M00126.
(4) 2,5-Diamino-6-(5'-triphosphoryl-3',4'-trihydroxy-2'-oxopentyl)-amino-4-oxopyrimidine => 7,8-Dihydroneopterin 3'-triphosphate. Reaction R04639 (folE, folE2), as in step 4 of module M00126.
(5) 7,8-Dihydroneopterin 3'-triphosphate => 6-Carboxy-5,6,7,8-tetrahydropterin. 7,8-Dihydroneopterin 3'-triphosphate + H2O <=> 6-Carboxy-5,6,7,8-tetrahydropterin + Acetaldehyde + Triphosphate (R09959, EC 4.1.2.50). Catalysed by 6-pyruvoyltetrahydropterin/6-carboxytetrahydropterin synthase: SKTS_31900.
(6) 6-Carboxy-5,6,7,8-tetrahydropterin => 7-Carboxy-7-carbaguanine. 6-Carboxy-5,6,7,8-tetrahydropterin <=> 7-Carboxy-7-carbaguanine + Ammonia (R10002, EC 4.3.99.3). Catalysed by 7-carboxy-7-deazaguanine synthase: queE (SKTS_07010).
(7) 7-Carboxy-7-carbaguanine => 7-Cyano-7-carbaguanine. 2 ATP + Ammonia + 7-Carboxy-7-carbaguanine <=> 2 AMP + 2 Diphosphate + 7-Cyano-7-carbaguanine (R09978, EC 6.3.4.20). Catalysed by 7-cyano-7-deazaguanine synthase: queC (SKTS_07020).
(8) 7-Cyano-7-carbaguanine => 7-Aminomethyl-7-carbaguanine. 7-Aminomethyl-7-carbaguanine + 2 NADP+ <=> 7-Cyano-7-carbaguanine + 2 NADPH + 2 H+ (R07605, EC 1.7.1.13). Catalysed by 7-cyano-7-deazaguanine reductase: queF (SKTS_21580).

Molybdenum cofactor biosynthesis, GTP => molybdenum cofactor (module M00880, complete in this genome):
(1) GTP => (8S)-3',8-Cyclo-7,8-dihydroguanosine 5'-triphosphate. GTP + S-Adenosyl-L-methionine + Reduced acceptor <=> (8S)-3',8-Cyclo-7,8-dihydroguanosine 5'-triphosphate + 5'-Deoxyadenosine + L-Methionine + Acceptor (R09394, EC 4.1.99.22). Catalysed by GTP 3',8-cyclase: moaA1_1 (SKTS_22820), moaA1_2 (SKTS_22930), moaA (SKTS_26760).
(2) (8S)-3',8-Cyclo-7,8-dihydroguanosine 5'-triphosphate => Precursor Z. (8S)-3',8-Cyclo-7,8-dihydroguanosine 5'-triphosphate + H2O <=> Precursor Z + Diphosphate (R11372, EC 4.6.1.17). Catalysed by cyclic pyranopterin monophosphate synthase: moaC (SKTS_32700).
(3) Precursor Z => Molybdopterin. Precursor Z + 2 Thiocarboxy-[sulfur-carrier protein] <=> Molybdopterin + 2 Sulfur-carrier protein (R09395, EC 2.8.1.12). Catalysed by molybdopterin synthase catalytic subunit: moaE (SKTS_17070).
(4) Molybdopterin => Adenylated molybdopterin. ATP + Molybdopterin <=> Diphosphate + Adenylated molybdopterin (R09726, EC 2.7.7.75). Catalysed by molybdopterin adenylyltransferase: SKTS_33910.
(5) Adenylated molybdopterin => Molybdoenzyme molybdenum cofactor. Adenylated molybdopterin + Molybdate <=> Molybdoenzyme molybdenum cofactor + AMP + H2O (R09735, EC 2.10.1.1). Catalysed by molybdopterin molybdotransferase: SKTS_17050.

Further reactions:
  GTP => 2,5-Diamino-6-(5-phospho-D-ribosylamino)pyrimidin-4(3H)-one. GTP + 4 H2O <=> Formate + 2,5-Diamino-6-(5-phospho-D-ribosylamino)pyrimidin-4(3H)-one + 2 Orthophosphate (R00425, EC 3.5.4.25). Catalysed by 3,4-dihydroxy 2-butanone 4-phosphate synthase / GTP cyclohydrolase II: ribB (SKTS_04890).
  7,8-Dihydroneopterin 3'-triphosphate => 6-Pyruvoyltetrahydropterin. 7,8-Dihydroneopterin 3'-triphosphate <=> 6-Pyruvoyltetrahydropterin + Triphosphate (R04286, EC 4.2.3.12). Catalysed by 6-pyruvoyltetrahydropterin/6-carboxytetrahydropterin synthase: SKTS_31900.
  7,8-Dihydroneopterin => 7,8-Dihydroxanthopterin. 7,8-Dihydroneopterin + Oxygen <=> 7,8-Dihydroxanthopterin + Formate + Glycolaldehyde (R11037, EC 1.13.11.81). Catalysed by 7,8-dihydroneopterin aldolase/epimerase/oxygenase: folB.
  7,8-Dihydroneopterin <=> 7,8-Dihydromonapterin (R11073, EC 5.1.99.8). Catalysed by 7,8-dihydroneopterin aldolase/epimerase/oxygenase: folB.
  Dihydrofolate <=> Folate. Dihydrofolate + NAD+ <=> Folate + NADH + H+ (R02235, EC 1.5.1.3). Catalysed by dihydrofolate reductase: folA.
  Folate => Tetrahydrofolate. Tetrahydrofolate + 2 NAD+ <=> Folate + 2 NADH + 2 H+ (R00937, EC 1.5.1.3). Catalysed by dihydrofolate reductase: folA.
  Tetrahydrofolate <=> THF-L-glutamate. ATP + Tetrahydrofolate + L-Glutamate <=> ADP + Orthophosphate + THF-L-glutamate (R00942, EC 6.3.2.17). Catalysed by dihydrofolate synthase / folylpolyglutamate synthase: folC.
  Folate => Tetrahydrofolate. Tetrahydrofolate + 2 NADP+ <=> Folate + 2 NADPH + 2 H+ (R00940, EC 1.5.1.3). Catalysed by dihydrofolate reductase: folA.
  Dihydrofolate <=> Folate. Dihydrofolate + NADP+ <=> Folate + NADPH + H+ (R02236, EC 1.5.1.3). Catalysed by dihydrofolate reductase: folA.
  4a-Hydroxytetrahydrobiopterin => Dihydrobiopterin. 4a-Hydroxytetrahydrobiopterin <=> Dihydrobiopterin + H2O (R04734, EC 4.2.1.96). Catalysed by 4a-hydroxytetrahydrobiopterin dehydratase: SKTS_23580.
  7,8-Dihydrobiopterin => Tetrahydrobiopterin. Tetrahydrobiopterin + NADP+ <=> 7,8-Dihydrobiopterin + NADPH + H+ (R11765, EC 1.5.1.3, 1.5.1.33). Catalysed by dihydrofolate reductase: folA; pteridine reductase: ptr1 (SKTS_02040).
  Molybdoenzyme molybdenum cofactor => Guanylyl molybdenum cofactor. Molybdoenzyme molybdenum cofactor + GTP <=> Guanylyl molybdenum cofactor + Diphosphate (R11581, EC 2.7.7.77). Catalysed by molybdenum cofactor guanylyltransferase: mobA (SKTS_03720).
  Molybdoenzyme molybdenum cofactor => Cytidylyl molybdenum cofactor. Molybdoenzyme molybdenum cofactor + CTP <=> Cytidylyl molybdenum cofactor + Diphosphate (R11582, EC 2.7.7.76). Catalysed by molybdenum cofactor cytidylyltransferase: SKTS_16320.
  4-Amino-4-deoxychorismate => 4-Aminobenzoate. 4-Amino-4-deoxychorismate <=> 4-Aminobenzoate + Pyruvate (R05553, EC 4.1.3.38). Catalysed by 4-amino-4-deoxychorismate lyase: SKTS_10770.
  Biopterin => Tetrahydrobiopterin. Tetrahydrobiopterin + 2 NADP+ <=> Biopterin + 2 NADPH + 2 H+ (R01812, EC 1.5.1.33). Catalysed by pteridine reductase: ptr1.
  Biopterin => 7,8-Dihydrobiopterin. 7,8-Dihydrobiopterin + NADP+ <=> Biopterin + NADPH + H+ (R12644, EC 1.5.1.33). Catalysed by pteridine reductase: ptr1.
  Chorismate => 4-Amino-4-deoxychorismate. Chorismate + 2 L-Glutamine + H2O <=> 4-Amino-4-deoxychorismate + 2 L-Glutamate + Ammonia (R12939, EC 2.6.1.123). Catalysed by 4-amino-4-deoxychorismate synthase (2-amino-4-deoxychorismate-forming) component I: trpE_2 (SKTS_19910).
  THF-polyglutamate <=> THF-polyglutamate. ATP + THF-polyglutamate(n) + L-Glutamate <=> ADP + Orthophosphate + THF-polyglutamate(n+1) (R04241, EC 6.3.2.17). Catalysed by dihydrofolate synthase / folylpolyglutamate synthase: folC.

Compounds on the reference map, across all species:
GTP; Tetrahydrofolate; 5-Phospho-alpha-D-ribose 1-diphosphate; 4-Hydroxybenzoate; Chorismate; Glycolaldehyde; Dihydrobiopterin; Tetrahydrobiopterin; Dihydrofolate; Folate; 4-Aminobenzoate; Sepiapterin; Dihydropteroate; 5,6,7,8-Tetrahydromethanopterin; 6-(Hydroxymethyl)-7,8-dihydropterin; 2,5-Diamino-6-(5-phospho-D-ribosylamino)pyrimidin-4(3H)-one; Pyrimidodiazepine; 7,8-Dihydrobiopterin; THF-polyglutamate; 6-Pyruvoyltetrahydropterin; 6-Lactoyl-5,6,7,8-tetrahydropterin; 6-Hydroxymethyl-7,8-dihydropterin diphosphate; 7,8-Dihydroneopterin; 7,8-Dihydroneopterin 3'-triphosphate; Formamidopyrimidine nucleoside triphosphate; 2,5-Diaminopyrimidine nucleoside triphosphate; Molybdopterin; Dihydroneopterin phosphate; Neopterin; 7,8-Dihydromethanopterin; 2,5-Diamino-6-(5'-triphosphoryl-3',4'-trihydroxy-2'-oxopentyl)-amino-4-oxopyrimidine; Biopterin; THF-L-glutamate; 4-Amino-4-deoxychorismate; 4a-Hydroxytetrahydrobiopterin; 7-Cyano-7-carbaguanine; 7-Aminomethyl-7-carbaguanine; Molybdoenzyme molybdenum cofactor; Precursor Z; Tetrahydrosarcinapterin; Adenylated molybdopterin; Guanylyl molybdenum cofactor; 6-Carboxy-5,6,7,8-tetrahydropterin; 7-Carboxy-7-carbaguanine; L-threo-Tetrahydrobiopterin; 4-(beta-D-Ribofuranosyl)aniline 5'-phosphate; N-[(7,8-Dihydropterin-6-yl)methyl]-4-(beta-D-ribofuranosyl)aniline 5'-phosphate; 7,8-Dihydroneopterin 2'-phosphate; 7,8-Dihydroneopterin 2',3'-cyclic phosphate; 5,6,7,8-Tetrahydromonapterin; 7,8-Dihydromonapterin; 7,8-Dihydroxanthopterin; 7,8-Dihydromonapterin 3'-triphosphate; 4-(beta-D-Ribofuranosyl)phenol 5'-phosphate; (8S)-3',8-Cyclo-7,8-dihydroguanosine 5'-triphosphate; Cytidylyl molybdenum cofactor; Thio-molybdenum cofactor; 6-(1'-Hydroxy-2'-oxopropyl)-tetrahydropterin

Modules complete in this genome:
  Tetrahydrofolate biosynthesis, GTP => THF (M00126)
  Molybdenum cofactor biosynthesis, GTP => molybdenum cofactor (M00880)
  PreQ1 biosynthesis, GTP => 7-Aminomethyl-7-deazaguanine (M00988)

Related pathways:
  Purine metabolism; Phenylalanine, tyrosine and tryptophan biosynthesis; One carbon pool by folate; Methane metabolism
